# Steroid degradation - Pararhodospirillum photometricum
KEGG pathway rpm00984
Organism: Pararhodospirillum photometricum (Prokaryotes > Bacteria > Alphaproteobacteria > Pararhodospirillum)
Derived from the reference map by orthology, which does not show that the pathway is active here.
Only part of this genome's gene assignments is listed here.
Class: Metabolism > Xenobiotics biodegradation and metabolism

Reactions:
- 3-[(3aS,4S,5R,7aS)-5-Hydroxy-7a-methyl-1-oxooctahydro-1H-inden-4-yl]-3-oxopropanoyl-CoA => Acetyl-CoA + (3aS,4S,5R,7aS)-5-Hydroxy-7a-methyl-1-oxooctahydro-1H-indene-4-carboxyl-CoA. 3-[(3aS,4S,5R,7aS)-5-Hydroxy-7a-methyl-1-oxooctahydro-1H-inden-4-yl]-3-oxopropanoyl-CoA + CoA <=> (3aS,4S,5R,7aS)-5-Hydroxy-7a-methyl-1-oxooctahydro-1H-indene-4-carboxyl-CoA + Acetyl-CoA (R13479, EC 2.3.1.16). Catalysed by acetyl-CoA acyltransferase: RSPPHO_02813.
- 9-Carboxy-6-methyl-3,7-dioxononanoyl-CoA => Acetyl-CoA + 7-Carboxy-4-methyl-5-oxoheptanoyl-CoA. 9-Carboxy-6-methyl-3,7-dioxononanoyl-CoA + CoA <=> 7-Carboxy-4-methyl-5-oxoheptanoyl-CoA + Acetyl-CoA (R13483, EC 2.3.1.16). Catalysed by acetyl-CoA acyltransferase: RSPPHO_02813.
- 3,24-Dioxocholest-4-en-26-oyl-CoA => Propanoyl-CoA + 3-Oxochol-4-en-24-oyl-CoA. 3,24-Dioxocholest-4-en-26-oyl-CoA + CoA <=> 3-Oxochol-4-en-24-oyl-CoA + Propanoyl-CoA (R13467, EC 2.3.1.16). Catalysed by acetyl-CoA acyltransferase: RSPPHO_02813.
- 3,22-Dioxochol-4-en-24-oyl-CoA => Acetyl-CoA + 3-Oxopregnene-20-carboxyl-CoA. 3,22-Dioxochol-4-en-24-oyl-CoA + CoA <=> 3-Oxopregnene-20-carboxyl-CoA + Acetyl-CoA (R13471, EC 2.3.1.16). Catalysed by acetyl-CoA acyltransferase: RSPPHO_02813.
